Isopentenyl diphosphate biosynthesis via DXP pathway in Paraburkholderia megapolitana

Class: Isoprenoid biosynthesis. Proteins placed by automatic annotation (unreviewed entries).

Sub-pathway: isopentenyl diphosphate from 1-deoxy-D-xylulose 5-phosphate
Step 1 of 6: 1-deoxy-D-xylulose-5-phosphate reductoisomerase (EC 1.1.1.267). Genes: dxr (SAMN05192543_105301, A0A1I3NB68)
  2-C-methyl-D-erythritol 4-phosphate + NADP(+) = 1-deoxy-D-xylulose 5-phosphate + NADPH + H(+) [RHEA:13717]
Step 2 of 6: 2-C-methyl-D-erythritol 4-phosphate cytidylyltransferase (EC 2.7.7.60). Genes: ispD (SAMN05192543_107276, A0A1I3RKS5)
  2-C-methyl-D-erythritol 4-phosphate + CTP + H(+) = 4-CDP-2-C-methyl-D-erythritol + diphosphate [RHEA:13429]
Step 3 of 6: 4-(cytidine 5'-diphospho)-2-C-methyl-D-erythritol kinase (EC 2.7.1.148). Genes: ispE (SAMN05192543_102256, A0A1I3G2Z1)
  4-CDP-2-C-methyl-D-erythritol + ATP = 4-CDP-2-C-methyl-D-erythritol 2-phosphate + ADP + H(+) [RHEA:18437]
Step 4 of 6: 2-C-methyl-D-erythritol 2,4-cyclodiphosphate synthase (EC 4.6.1.12). Genes: ispF (SAMN05192543_107277, A0A1I3RII1)
  4-CDP-2-C-methyl-D-erythritol 2-phosphate = 2-C-methyl-D-erythritol 2,4-cyclic diphosphate + CMP [RHEA:23864]
Step 5 of 6: (E)-4-hydroxy-3-methylbut-2-enyl-diphosphate synthase (flavodoxin) (EC 1.17.7.3). Genes: ispG (SAMN05192543_105395, A0A1I3NI51)
  (2E)-4-hydroxy-3-methylbut-2-enyl diphosphate + oxidized [flavodoxin] + H2O + 2 H(+) = 2-C-methyl-D-erythritol 2,4-cyclic diphosphate + reduced [flavodoxin] [RHEA:43604]
Step 6 of 6: 4-hydroxy-3-methylbut-2-enyl diphosphate reductase (EC 1.17.7.4). Genes: ispH (SAMN05192543_103334, A0A1I3IMI1), ispH (SAMN05192543_104222, A0A1I3L2H4)
  dimethylallyl diphosphate + 2 oxidized [2Fe-2S]-[ferredoxin] + H2O = (2E)-4-hydroxy-3-methylbut-2-enyl diphosphate + 2 reduced [2Fe-2S]-[ferredoxin] + 2 H(+) [RHEA:24825]
  isopentenyl diphosphate + 2 oxidized [2Fe-2S]-[ferredoxin] + H2O = (2E)-4-hydroxy-3-methylbut-2-enyl diphosphate + 2 reduced [2Fe-2S]-[ferredoxin] + 2 H(+) [RHEA:24488]
